A KEGG organism pathway
Organism: Suncus etruscus (white-toothed pygmy shrew) (Eukaryotes > Animals > Mammals > Eulipotyphla)
Projected from a reference pathway through KEGG orthologs, so not all of it need apply to this organism.

[Interactions and regulation (reference wiring, genes placed by orthology)]
TLR2 activates MYD88.
MYD88 activates IRAK4/IRAK1.
IRAK4/IRAK1 activates TAB1/TAB2.
NFKB1/RELA dissociates from NFKBIB/NFKBIA/NFKBIE.
NFKB1/RELA induces expression of TNF.
EIF2AK2 activates FADD.
FADD activates CASP8.
CASP8 activates 126006887 [CASP3]/126007206 [CASP3]/126007207 [CASP3] and BID.
BID activates BAX/BAK1.
BAX/BAK1 indirectly activates 126002106 [CYC] group (126002106 [CYC], 126009755 [CYC], 126013516 [CYC], 126015739 [CYC], 126016071 [CYC], 126020038 [CYC], 126020042 [CYC], 126024011 [CYC], 126031102 [CYC]).
126002106 [CYC] group activates APAF1.
APAF1 activates CASP9.
CASP9 activates 126006887 [CASP3]/126007206 [CASP3]/126007207 [CASP3].
MAVS activates the complex of TRAF6 + MAP3K7 + TAB1/TAB2 and TRAF3.
The complex of TRAF6 + MAP3K7 + TAB1/TAB2 activates CHUK/IKBKB/IKBKG by phosphorylation.
CHUK/IKBKB/IKBKG phosphorylates NFKBIB/NFKBIA/NFKBIE.
TRAF3 activates the complex of TBK1 + IKBKE.
The complex of TBK1 + IKBKE activates IRF7 and IRF3 by phosphorylation.
IRF3 induces expression of IFNA6/126003615 [IFNA] and IFNB1.
IRF7 induces expression of IFNA6/126003615 [IFNA] and IFNB1.
IFNA6/IFNB1/126003615 [IFNA] activates IFNAR2/126026058 [IFNAR1]/126026082 [IFNAR1].
IFNAR2/126026058 [IFNAR1]/126026082 [IFNAR1] activates JAK1 and TYK2.
JAK1 activates the complex of STAT1 + STAT2 + IRF9.
The complex of STAT1 + STAT2 + IRF9 induces expression of EIF2AK2, OAS3/OAS1, IRF7, 126032652 [CXCL10] and ISG15.
TYK2 activates the complex of STAT1 + STAT2 + IRF9.
The complex of TAP1/TAP2 + TAPBP binds the complex of PDIA3 + CALR.
The complex of PDIA3 + CALR binds 125995773 [MHC1] group (125995773 [MHC1], 125995779 [MHC1], 125995781 [MHC1], 125995790 [MHC1], 125995959 [MHC1], 125996242 [MHC1], 125996451 [MHC1], 125996455 [MHC1], 126016397 [MHC1]).
125995773 [MHC1] group binds B2M.
The complex of SIN3A + SAP30/SAP30L + CIRSR + NCOR2 + HDAC2/HDAC1 inhibits RBPJL/RBPJ/126027883 [RBPSUH].
RBPJL/RBPJ/126027883 [RBPSUH] induces expression of CR2, HES1, FCER2, RUNX3 and MYC.
USP7 activates TP53.
TP53 induces expression of CDKN1A, GADD45G/GADD45A/GADD45B, BAX, BAK1, DDB2 and POLK.
TRAF3 indirectly activates PIK3CD group (PIK3CD, PIK3CB, PIK3CA, PIK3R1, PIK3R3, PIK3R2) and MAP3K14.
MAP3K14 activates CHUK by phosphorylation.
CHUK activates RELB/NFKB2 by phosphorylation.
RELB/NFKB2 induces expression of FCER2, ENTPD1/ENTPD3/ENTPD8, CD40, CD44, ITGAL, ICAM1, VIM, TNFAIP3 and BCL2.
PIK3CD group activates Phosphatidylinositol-3,4,5-trisphosphate.
Phosphatidylinositol-3,4,5-trisphosphate activates AKT3/AKT2/AKT1.
NFKB1/RELA induces expression of FCER2, ENTPD1/ENTPD3/ENTPD8, CD40, CD44, ITGAL, ICAM1, VIM, TNFAIP3 and BCL2.
MDM2/125999459 [MDM2] inhibits TP53 by ubiquitination.
TRADD indirectly activates MAP3K14.
TRADD activates the complex of TRAF6 + TAB1/TAB2 + MAP3K7 and the complex of TRAF2 + RIPK1.
The complex of TRAF2 + RIPK1 activates MAP2K3/MAP2K6.
MAP2K3/MAP2K6 activates MAPK14 group (MAPK14, MAPK13, MAPK11, MAPK12) by phosphorylation.
MAPK14 group activates JUN by phosphorylation.
JUN induces expression of FCER2, ENTPD1/ENTPD3/ENTPD8, CD40, CD44, ITGAL, ICAM1, VIM, TNFAIP3 and BCL2.
MAP3K7 activates CHUK/IKBKB/IKBKG and MAP2K4/MAP2K7 by phosphorylation.
MAP2K4/MAP2K7 activates MAPK9/MAPK10/MAPK8 by phosphorylation.
MAPK9/MAPK10/MAPK8 activates JUN by phosphorylation.
NEDD4/126001786 [NEDD4] inhibits LYN and SYK by ubiquitination.
SYK activates PIK3CD group.
PIK3CD group activates RAC1.
LYN activates PIK3CD group.
JAK3 activates the complex of STAT1 + STAT3.
SKP2 inhibits CDKN1B by ubiquitination.
CDKN1B inhibits the complex of CDK4/CDK6 + CCND1/CCND2/CCND3 and the complex of CDK2 + CCNA2 group (CCNA2, CCNA1, CCNE2, CCNE1, 126015667 [CCNE]).
The complex of CDK2 + CCNA2 group phosphorylates RB1.
RB1 dissociates from E2F1/E2F2/E2F3.
The complex of CDK4/CDK6 + CCND1/CCND2/CCND3 phosphorylates RB1.
CDKN1A inhibits the complex of CDK4/CDK6 + CCND1/CCND2/CCND3 and the complex of CDK2 + CCNA2 group.
SKP2 activates RB1 by ubiquitination.
126015875 [IGH] activates LYN and SYK.
SYK activates the complex of BTK + BLNK.
SYK indirectly activates SYK.
The complex of BTK + BLNK activates PLCG2.
PLCG2 activates D-myo-Inositol 1,4,5-trisphosphate.
LYN activates the complex of BTK + BLNK.
LYN indirectly activates LYN.

[Genes]
PIK3CD (126011501): phosphatidylinositol 4,5-bisphosphate 3-kinase catalytic subunit delta isoform [K00922; EC 2.7.1.153]
PIK3CB (126012035): phosphatidylinositol 4,5-bisphosphate 3-kinase catalytic subunit beta isoform [K00922; EC 2.7.1.153]
PIK3CA (126012036): phosphatidylinositol 4,5-bisphosphate 3-kinase catalytic subunit alpha isoform [K00922; EC 2.7.1.153]
ENTPD1 (125994865): ectonucleoside triphosphate diphosphohydrolase 1 isoform X1 [K01510; EC 3.6.1.5]
ENTPD3 (125998133): ectonucleoside triphosphate diphosphohydrolase 3 [K01510; EC 3.6.1.5]
ENTPD8 (126020499): ectonucleoside triphosphate diphosphohydrolase 8 [K01510; EC 3.6.1.5]
APAF1 (126021976): apoptotic protease-activating factor 1 [K02084]
CDK4 (126022235): cyclin-dependent kinase 4 [K02089; EC 2.7.11.22]
CDK6 (126024450): cyclin-dependent kinase 6 [K02091; EC 2.7.11.22]
BAX (126027215): apoptosis regulator BAX isoform X1 [K02159]
BCL2 (126020600): apoptosis regulator Bcl-2 [K02161]
126006887: caspase-3-like [K02187; EC 3.4.22.56]
126007206: caspase-3-like [K02187; EC 3.4.22.56]
126007207: caspase-3-like [K02187; EC 3.4.22.56]
CDK2 (126023016): cyclin-dependent kinase 2 isoform X1 [K02206; EC 2.7.11.22]
FADD (126018803): FAS-associated death domain protein [K02373]
NFKB1 (126027544): nuclear factor NF-kappa-B p105 subunit [K02580]
NFKBIB (126027696): NF-kappa-B inhibitor beta [K02581]
PIK3R1 (126001552): LOW QUALITY PROTEIN: phosphatidylinositol 3-kinase regulatory subunit alpha [K02649]
PIK3R3 (126011086): phosphatidylinositol 3-kinase regulatory subunit gamma isoform X1 [K02649]
PIK3R2 (126030200): phosphatidylinositol 3-kinase regulatory subunit beta [K02649]
RIPK1 (125996165): receptor-interacting serine/threonine-protein kinase 1 [K02861; EC 2.7.11.1]
PSMD2 (126012040): 26S proteasome non-ATPase regulatory subunit 2 [K03028]
125995734: 26S proteasome regulatory subunit N10 [K03029]
PSMD14 (126009030): 26S proteasome non-ATPase regulatory subunit 14 [K03030]
126022586: 26S proteasome regulatory subunit N11 [K03030]
PSMD8 (126027681): 26S proteasome non-ATPase regulatory subunit 8 [K03031]
PSMD1 (126002066): 26S proteasome non-ATPase regulatory subunit 1 [K03032]
PSMD3 (126017552): 26S proteasome non-ATPase regulatory subunit 3 [K03033]
PSMD12 (126017714): 26S proteasome non-ATPase regulatory subunit 12 isoform X1 [K03035]
PSMD11 (126006649): 26S proteasome non-ATPase regulatory subunit 11 [K03036]
PSMD6 (126013904): 26S proteasome non-ATPase regulatory subunit 6 [K03037]
PSMD7 (126027421): 26S proteasome non-ATPase regulatory subunit 7 [K03038]
PSMD13 (126019023): 26S proteasome non-ATPase regulatory subunit 13 [K03039]
PSMC2 (126022494): 26S proteasome regulatory subunit 7 [K03061]
PSMC1 (126003569): 26S proteasome regulatory subunit 4 [K03062]
126013705: 26S proteasome regulatory subunit T2 [K03062]
PSMC4 (126028142): 26S proteasome regulatory subunit 6B [K03063]
PSMC6 (125999314): 26S proteasome regulatory subunit 10B isoform X1 [K03064]
PSMC3 (126017826): 26S proteasome regulatory subunit 6A [K03065]
PSMC5 (126018167): LOW QUALITY PROTEIN: 26S proteasome regulatory subunit 8 [K03066]
TNF (125996221): tumor necrosis factor [K03156]
CD40 (126018394): tumor necrosis factor receptor superfamily member 5 [K03160]
TRADD (126027480): tumor necrosis factor receptor type 1-associated DEATH domain protein [K03171]
TRAF2 (126009254): TNF receptor-associated factor 2 [K03173; EC 2.3.2.27]
TRAF3 (126033344): TNF receptor-associated factor 3 [K03174]
TRAF6 (126017923): TNF receptor-associated factor 6 [K03175; EC 2.3.2.27]
POLK (126001478): DNA polymerase kappa [K03511; EC 2.7.7.7]
SKP2 (126001810): S-phase kinase-associated protein 2 [K03875]
CR2 (126004300): complement receptor type 2 [K04012]
MYC (125997181): myc proto-oncogene protein [K04377]
RAC1 (126030488): ras-related C3 botulinum toxin substrate 1 isoform X1 [K04392]
CASP8 (126009008): caspase-8 [K04398; EC 3.4.22.61]
CASP9 (126006575): caspase-9 [K04399; EC 3.4.22.62]
GADD45G (126003398): growth arrest and DNA damage-inducible protein GADD45 gamma [K04402]
GADD45A (126010817): growth arrest and DNA damage-inducible protein GADD45 alpha [K04402]
GADD45B (126031185): growth arrest and DNA damage-inducible protein GADD45 beta [K04402]
TAB1 (126006234): TGF-beta-activated kinase 1 and MAP3K7-binding protein 1 [K04403]
TAB2 (126031061): TGF-beta-activated kinase 1 and MAP3K7-binding protein 2 isoform X1 [K04404]
MAP3K7 (126006708): mitogen-activated protein kinase kinase kinase 7 isoform X1 [K04427; EC 2.7.11.25]
MAP2K4 (126013713): dual specificity mitogen-activated protein kinase kinase 4 isoform X1 [K04430; EC 2.7.12.2]
MAP2K7 (126031156): dual specificity mitogen-activated protein kinase kinase 7 isoform X1 [K04431; EC 2.7.12.2]
MAP2K3 (126013729): dual specificity mitogen-activated protein kinase kinase 3 [K04432; EC 2.7.12.2]
MAP2K6 (126008206): dual specificity mitogen-activated protein kinase kinase 6 [K04433; EC 2.7.12.2]
MAPK9 (126015663): mitogen-activated protein kinase 9 isoform X1 [K04440; EC 2.7.11.24]
MAPK10 (126032054): mitogen-activated protein kinase 10 isoform X1 [K04440; EC 2.7.11.24]
MAPK8 (126033690): mitogen-activated protein kinase 8 isoform X1 [K04440; EC 2.7.11.24]
MAPK14 (125996324): mitogen-activated protein kinase 14 isoform X1 [K04441; EC 2.7.11.24]
MAPK13 (125996366): mitogen-activated protein kinase 13 [K04441; EC 2.7.11.24]
MAPK11 (126006273): mitogen-activated protein kinase 11 [K04441; EC 2.7.11.24]
MAPK12 (126006370): mitogen-activated protein kinase 12 [K04441; EC 2.7.11.24]
JUN (126010979): transcription factor Jun [K04448]
TP53 (125998025): LOW QUALITY PROTEIN: cellular tumor antigen p53 [K04451]
AKT3 (126013417): RAC-gamma serine/threonine-protein kinase isoform X1 [K04456; EC 2.7.11.1]
AKT2 (126028133): RAC-beta serine/threonine-protein kinase [K04456; EC 2.7.11.1]
AKT1 (126033346): RAC-alpha serine/threonine-protein kinase [K04456; EC 2.7.11.1]
MAP3K14 (126016597): mitogen-activated protein kinase kinase kinase 14 [K04466; EC 2.7.11.25]
CHUK (126033816): inhibitor of nuclear factor kappa-B kinase subunit alpha [K04467; EC 2.7.11.10]
NFKB2 (126033811): nuclear factor NF-kappa-B p100 subunit [K04469]
CCND1 (126019074): G1/S-specific cyclin-D1 [K04503]
STAT3 (126020260): signal transducer and activator of transcription 3 [K04692]
IRF9 (126001180): interferon regulatory factor 9 [K04693]
BID (126022683): BH3-interacting domain death agonist [K04726]
MYD88 (125998189): myeloid differentiation primary response protein MyD88 [K04729]
IRAK1 (125999355): interleukin-1 receptor-associated kinase 1 [K04730; EC 2.7.11.1]
IRAK4 (126022862): interleukin-1 receptor-associated kinase 4 [K04733; EC 2.7.11.1]
NFKBIA (125998702): NF-kappa-B inhibitor alpha [K04734]
RELA (126019025): transcription factor p65 [K04735]
126026058: interferon receptor 1 [K05130]
126026082: interferon receptor 1 [K05130]
IFNAR2 (126025796): interferon alpha/beta receptor 2 [K05131]
TBK1 (126021869): serine/threonine-protein kinase TBK1 isoform X1 [K05410; EC 2.7.11.10]
IRF3 (126027203): interferon regulatory factor 3 [K05411]
126003615: interferon alpha [K05414]
IFNA6 (126003784): interferon alpha-6 [K05414]
IFNB1 (126002675): interferon beta [K05415]
TAP1 (125995809): antigen peptide transporter 1 [K05653; EC 7.4.2.14]
TAP2 (125995680): antigen peptide transporter 2 [K05654; EC 7.4.2.14]
ITGAL (126029883): integrin alpha-L [K05718]
LYN (126020443): tyrosine-protein kinase Lyn [K05854; EC 2.7.10.2]
SYK (126003376): tyrosine-protein kinase SYK isoform X1 [K05855; EC 2.7.10.2]
PLCG2 (126027269): 1-phosphatidylinositol 4,5-bisphosphate phosphodiesterase gamma-2 [K05859; EC 3.1.4.11]
NFKBIE (125996581): NF-kappa-B inhibitor epsilon [K05872]
RBPJL (126018387): recombining binding protein suppressor of hairless [K06053]
126027883: recombining binding protein suppressor of hairless [K06053]
RBPJ (126032345): recombining binding protein suppressor of hairless [K06053]
HES1 (126012167): hairy and enhancer of split 1 [K06054]
SNW1 (126004134): SNW domain-containing protein 1 [K06063]
NCOR2 (126002047): LOW QUALITY PROTEIN: nuclear receptor corepressor 2 [K06065]
CIRSR (126009086): CBF1 interacting corepressor [K06066]
HDAC2 (126005879): histone deacetylase 2 [K06067; EC 3.5.1.98]
HDAC1 (126011107): histone deacetylase 1 isoform X1 [K06067; EC 3.5.1.98]
CD44 (126017620): CD44 antigen [K06256]
126015814: T-cell surface glycoprotein CD3 delta chain [K06450]
126015614: T-cell surface glycoprotein CD3 epsilon chain [K06451]
126015813: T-cell surface glycoprotein CD3 gamma chain [K06452]
CD247 (126014284): T-cell surface glycoprotein CD3 zeta chain [K06453]
CD19 (126029897): B-lymphocyte antigen CD19 [K06465]
FCER2 (126031178): low affinity immunoglobulin epsilon Fc receptor [K06468]
ICAM1 (126030162): intercellular adhesion molecule 1 [K06490]
RB1 (126016198): retinoblastoma-associated protein isoform X1 [K06618]
E2F3 (125996177): transcription factor E2F3 [K06620]
CDKN1B (126022439): cyclin-dependent kinase inhibitor 1B [K06624]
CDKN1A (125996497): cyclin-dependent kinase inhibitor 1 [K06625]
CCNE2 (126008735): G1/S-specific cyclin-E2 [K06626]
126015667: G1/S-specific cyclin-E1-like [K06626]
CCNE1 (126028468): G1/S-specific cyclin-E1 [K06626]
CCNA2 (126004459): cyclin-A2 [K06627]
CCNA1 (126016279): cyclin-A1 [K06627]
125999459: LOW QUALITY PROTEIN: E3 ubiquitin-protein ligase Mdm2-like [K06643; EC 2.3.2.27]
MDM2 (126021915): E3 ubiquitin-protein ligase Mdm2 isoform X1 [K06643; EC 2.3.2.27]
ADRM1 (126014445): proteasomal ubiquitin receptor ADRM1 [K06691]
125995773: H-2 class I histocompatibility antigen, Q10 alpha chain-like [K06751]
125995779: patr class I histocompatibility antigen, B-2 alpha chain-like [K06751]
125995781: class I histocompatibility antigen, Gogo-C*0203 alpha chain-like [K06751]
125995790: HLA class I histocompatibility antigen, alpha chain G-like [K06751]
125995959: H-2 class I histocompatibility antigen, Q10 alpha chain-like [K06751]
125996242: class I histocompatibility antigen, Gogo-B*0103 alpha chain-like [K06751]
125996451: patr class I histocompatibility antigen, A-2 alpha chain-like isoform X1 [K06751]
125996455: class I histocompatibility antigen, Gogo-B*0103 alpha chain-like [K06751]
126016397: popy Class I histocompatibility antigen, A-1 alpha chain-like [K06751]
125995697: DLA class II histocompatibility antigen, DR-1 beta chain-like isoform X1 [K06752]
125995698: mamu class II histocompatibility antigen, DR alpha chain [K06752]
125995700: DLA class II histocompatibility antigen, DR-1 beta chain-like [K06752]
125995701: DLA class II histocompatibility antigen, DR-1 beta chain-like [K06752]
125995706: HLA class II histocompatibility antigen, DR beta 3 chain-like [K06752]
125995802: DLA class II histocompatibility antigen, DR-1 beta chain-like [K06752]
125995804: DLA class II histocompatibility antigen, DR-1 beta chain-like [K06752]
125995805: LOW QUALITY PROTEIN: H-2 class II histocompatibility antigen, E-S beta chain-like [K06752]
125995808: LOW QUALITY PROTEIN: boLa class II histocompatibility antigen, DQB*0101 beta chain-like [K06752]
125995810: HLA class II histocompatibility antigen, DM beta chain [K06752]
125995811: HLA class II histocompatibility antigen, DM alpha chain [K06752]
125995812: HLA class II histocompatibility antigen, DP alpha 1 chain-like [K06752]
125995813: HLA class II histocompatibility antigen, DP beta 1 chain-like [K06752]
126015875: immunoglobulin alpha-2 heavy chain-like [K06856]
IKBKB (126006407): inhibitor of nuclear factor kappa-B kinase subunit beta isoform X1 [K07209; EC 2.7.11.10]
IKBKG (125999080): NF-kappa-B essential modulator isoform X1 [K07210]
IKBKE (126004522): inhibitor of nuclear factor kappa-B kinase subunit epsilon [K07211; EC 2.7.11.10]
BTK (125998575): tyrosine-protein kinase BTK [K07370; EC 2.7.10.2]
BLNK (126033854): B-cell linker protein [K07371]
VIM (126014476): vimentin [K07606]
B2M (126020914): beta-2-microglobulin [K08055]
PDIA3 (126020890): protein disulfide-isomerase A3 [K08056; EC 5.3.4.1]
CALR (126030251): calreticulin [K08057]
TAPBP (125995685): TAP binding protein (tapasin) [K08058]
126002106: cytochrome c [K08738]
126009755: cytochrome c [K08738]
126013516: cytochrome c [K08738]
126015739: cytochrome c [K08738]
126016071: cytochrome c [K08738]
126020038: cytochrome c [K08738]
126020042: cytochrome c [K08738]
126024011: cytochrome c [K08738]
126031102: cytochrome c [K08738]
RELB (126028569): transcription factor RelB [K09253]
RUNX3 (126011167): runt-related transcription factor 3 [K09279]
E2F2 (126011154): transcription factor E2F2 [K09389]
IRF7 (126018828): interferon regulatory factor 7 [K09447]
DDB2 (126017658): DNA damage-binding protein 2 [K10140]
CCND2 (126006674): G1/S-specific cyclin-D2 [K10151]
CCND3 (125995979): G1/S-specific cyclin-D3 isoform X1 [K10152]
TLR2 (126003414): toll-like receptor 2 [K10159]
126001786: LOW QUALITY PROTEIN: E3 ubiquitin-protein ligase NEDD4-like [K10591; EC 2.3.2.26]
NEDD4 (126009218): E3 ubiquitin-protein ligase NEDD4 isoform X1 [K10591; EC 2.3.2.26]
SEM1 (126024691): 26S proteasome complex subunit SEM1 [K10881]
JAK1 (126010825): tyrosine-protein kinase JAK1 [K11217; EC 2.7.10.2]
JAK3 (126030203): tyrosine-protein kinase JAK3 [K11218; EC 2.7.10.2]
TYK2 (126030267): non-receptor tyrosine-protein kinase TYK2 [K11219; EC 2.7.10.2]
STAT1 (126009005): LOW QUALITY PROTEIN: signal transducer and activator of transcription 1-alpha/beta [K11220]
STAT2 (126022154): LOW QUALITY PROTEIN: signal transducer and activator of transcription 2 [K11221]
SIN3A (126016068): LOW QUALITY PROTEIN: paired amphipathic helix protein Sin3a [K11644]
USP7 (126001223): ubiquitin carboxyl-terminal hydrolase 7 [K11838; EC 3.4.19.12]
TNFAIP3 (126029730): LOW QUALITY PROTEIN: tumor necrosis factor alpha-induced protein 3 [K11859; EC 3.4.19.12]
ISG15 (126010927): ubiquitin cross-reactive protein [K12159]
MAVS (126017349): mitochondrial antiviral-signaling protein [K12648]
126032652: C-X-C motif chemokine 10-like [K12671]
BAK1 (125996343): bcl-2 homologous antagonist/killer [K14021]
OAS3 (126029500): 2'-5'-oligoadenylate synthase 3 [K14216; EC 2.7.7.84]
OAS1 (126030705): 2'-5'-oligoadenylate synthase 1 [K14216; EC 2.7.7.84]
EIF2AK2 (126024318): interferon-induced, double-stranded RNA-activated protein kinase [K16195; EC 2.7.11.1]
BCL2L11 (126023999): bcl-2-like protein 11 [K16341]
E2F1 (126017556): transcription factor E2F1 [K17454]
SAP30 (126005980): histone deacetylase complex subunit SAP30 [K19202]
SAP30L (126012253): histone deacetylase complex subunit SAP30L [K19202]
TAPBPL (126006567): tapasin-related protein [K28445]

Name of this pathway: Epstein-Barr virus infection - Suncus etruscus (white-toothed pygmy shrew)
KEGG pathway setr05169
Class: Human Diseases > Infectious disease: viral
